Organism: Nitrincola nitratireducens. Proteins placed by automatic annotation (unreviewed entries).

Sub-pathway: acetyl-CoA from acetate
Step 1 of 2: acetate kinase (EC 2.7.2.1). Genes: ackA (D791_01356, W9UWG3)
  acetate + ATP = acetyl phosphate + ADP [RHEA:11352]

Pathway: acetyl-CoA biosynthesis (metabolic intermediate biosynthesis) in Nitrincola nitratireducens.
